FMN biosynthesis in Thalassobaculum litoreum DSM 18839

Class: Cofactor biosynthesis. Proteins placed by automatic annotation (unreviewed entries).

Sub-pathway: FMN from riboflavin (ATP route)
Step 1 of 1: riboflavin kinase (EC 2.7.1.26); FAD synthase (EC 2.7.7.2). Genes: SAMN05660686_02253 (A0A8G2BJ40)
  riboflavin + ATP = FMN + ADP + H(+) [RHEA:14357]
  FMN + ATP + H(+) = FAD + diphosphate [RHEA:17237]
